Organism: Lophotis ruficrista. Proteins placed by automatic annotation (unreviewed entries).

Member: cholesterol 7-desaturase (EC 1.14.19.21). Genes: Daf36 (LOPRUF_R11162, A0A7K8KC94)
  cholesterol + NADPH + O2 + H(+) = 7-dehydrocholesterol + NADP(+) + 2 H2O [RHEA:45024]
  cholesterol + NADH + O2 + H(+) = 7-dehydrocholesterol + NAD(+) + 2 H2O [RHEA:51644]

Pathway: dafachronic acid biosynthesis (steroid hormone biosynthesis) in Lophotis ruficrista.
